# Protein homeostasis > ubiquitin-proteasome system > N-degron pathways > Arg/N-degron pathway > N-terminal modification

Organism: Digitaria exilis
Source: MapMan bin assignment (PLAZA 5.0)

Protein homeostasis > ubiquitin-proteasome system > N-degron pathways > Arg/N-degron pathway > N-terminal modification > cysteine oxidase (PCO) (25):
- Dexi2A01G0020320
- Dexi2B01G0019160
- Dexi3A01G0014720
- Dexi3A01G0035930
- Dexi3B01G0014920
- Dexi3B01G0037880
- Dexi5B01G0003720
- Dexi6A01G0015980
- Dexi6B01G0015200
- Dexi7A01G0018830
- Dexi7A01G0019350
- Dexi7A01G0022270
- Dexi7B01G0019630
- Dexi7B01G0020160
- Dexi7B01G0023030
- Dexi9A01G0014610
- Dexi9A01G0014830
- Dexi9A01G0014880
- Dexi9A01G0014890
- Dexi9A01G0015130
- Dexi9B01G0013390
- Dexi9B01G0013720
- Dexi9B01G0013730
- Dexi9B01G0013750
- Dexi9B01G0013790

Protein homeostasis > ubiquitin-proteasome system > N-degron pathways > Arg/N-degron pathway > N-terminal modification > Nt-glutamine amidase (NTAQ) (2):
Dexi3A01G0025340, Dexi3B01G0026000

Protein homeostasis > ubiquitin-proteasome system > N-degron pathways > Arg/N-degron pathway > N-terminal modification > Nt-asparagine amidase (NTAN) (2):
Dexi4A01G0017750, Dexi4B01G0017380

Identifier: 19.2.1.2.1
Parent bin: Protein homeostasis > ubiquitin-proteasome system > N-degron pathways > Arg/N-degron pathway
Child terms with annotated genes: Protein homeostasis > ubiquitin-proteasome system > N-degron pathways > Arg/N-degron pathway > N-terminal modification > cysteine oxidase (PCO) (25); Protein homeostasis > ubiquitin-proteasome system > N-degron pathways > Arg/N-degron pathway > N-terminal modification > Nt-glutamine amidase (NTAQ) (2); Protein homeostasis > ubiquitin-proteasome system > N-degron pathways > Arg/N-degron pathway > N-terminal modification > Nt-asparagine amidase (NTAN) (2)
